External stimuli response > toxic compounds > arsenic > glutathione-mediated detoxification
Musa acuminata, MapMan bin assignment (PLAZA 5.0)

Identifier: 26.7.2.3
Parent bin: External stimuli response > toxic compounds > arsenic
Child terms with annotated genes: External stimuli response > toxic compounds > arsenic > glutathione-mediated detoxification > phytochelatin synthase (PCS) (2); External stimuli response > toxic compounds > arsenic > glutathione-mediated detoxification > class lambda glutathione S-transferase (4)

External stimuli response > toxic compounds > arsenic > glutathione-mediated detoxification > phytochelatin synthase (PCS) (2):
Ma10_g08980, Ma11_g06510

External stimuli response > toxic compounds > arsenic > glutathione-mediated detoxification > class lambda glutathione S-transferase (4):
Ma06_g34840, Ma08_g21800, Ma09_g04170, Ma10_g01250
